# EYA1
Organism: Homo sapiens
Evidence: text mining, prediction, high-throughput screens or automatic expansion of pathway diagrams; not curated as such by hand
Identifier: Q99502
Protein name: Protein phosphatase EYA1

Text-mined or predicted regulation:
PAX1 (Paired box protein Pax-1) induces transcription of EYA1 [ExTRI; PMID 16109395, 23874334]
SIX1 (Homeobox protein SIX1) induces transcription of EYA1 [ExTRI; PMID 12783782, 20110314]
HSF1 (Heat shock factor protein 1) induces transcription of EYA1 [ExTRI; PMID 17519035]
NR2F2 (COUP transcription factor 2) induces transcription of EYA1 [ExTRI; PMID 22669823]
PAX3 (Paired box protein Pax-3) induces transcription of EYA1 [ExTRI; PMID 23874334]
PAX6 (Paired box protein Pax-6) induces transcription of EYA1 [ExTRI; PMID 10603348]
PROX1 (Prospero homeobox protein 1) induces transcription of EYA1 [ExTRI; PMID 10603348]
TBX1 (T-box transcription factor TBX1) induces transcription of EYA1 [ExTRI; PMID 23874334]
Transcription factors without a cited paper, each regulates transcription of EYA1: CTCF, EGR1, FOXA1, GATA3, MITF, TAL1, TFAP2C, TP53 [PAZAR, DoRothEA confidence D]; KLF3, SIX2 [ReMap, DoRothEA confidence D]